Carbohydrate-active enzymes of one genome, by CAZy family (locus or protein name [GenBank protein]).
Glycoside Hydrolases (GH) in 8 proteins; GlycosylTransferases (GT) in 15 proteins; Carbohydrate Esterases (CE) in 2 proteins; Carbohydrate-Binding Modules (CBM) in 2 proteins

GH3 (1): MCEMIEM12_01139 [CAN1523125.1]
GH23 (3): MCEMIEM12_02206 [CAN1552041.1]; MCEMIEM12_01823 [CAN1542872.1]; MCEMIEM12_01501 (fragment) [CAN1534330.1]
GH23+CBM50+CBM50 (1): MCEMIEM12_02093 [CAN1549357.1]
GH102 (1): MCEMIEM12_01361 [CAN1530467.1]
GH103 (1): MCEMIEM12_00507 [CAN1501569.1]
GHnc (1): MCEMIEM12_01183 [CAN1524616.1]
GT2 (2): MCEMIEM12_00406 [CAN1498292.1]; MCEMIEM12_00421 [CAN1498780.1]
GT4 (1): MCEMIEM12_01673 [CAN1539030.1]
GT19 (1): MCEMIEM12_00050 [CAN1486258.1]
GT28 (1): MCEMIEM12_01009 [CAN1518718.1]
GT30 (2): MCEMIEM12_00909 [CAN1515301.1]; MCEMIEM12_00908 (fragment) [CAN1515280.1]
GT51 (2): MCEMIEM12_01017 [CAN1518993.1]; MCEMIEM12_00927 [CAN1515933.1]
GT104 (1): MCEMIEM12_00688 [CAN1507556.1]
GT107 (1): MCEMIEM12_00686 (fragment) [CAN1507511.1]
GT119 (2): MCEMIEM12_01020 [CAN1519102.1]; MCEMIEM12_01008 [CAN1518684.1]
GTnc (2): MCEMIEM12_01609 [CAN1537363.1]; MCEMIEM12_00425 [CAN1498920.1]
CE4 (1): MCEMIEM12_00128 [CAN1488897.1]
CE11 (1): MCEMIEM12_01015 [CAN1518925.1]
CBM50 (1): MCEMIEM12_02555 [CAN1559309.1]

The entry described above is Burkholderiaceae bacterium isolate MiE-M12.